# Pentose phosphate pathway - Corynebacterium pseudopelargi
KEGG pathway cpso00030
Organism: Corynebacterium pseudopelargi (Prokaryotes > Bacteria > Actinomycetota > Corynebacterium)
Genes are placed on KEGG's reference pathway by orthology. The organism may not use every step.
Class: Metabolism > Carbohydrate metabolism

The pentose phosphate pathway is a process of glucose turnover that produces NADPH as reducing equivalents and pentoses as essential parts of nucleotides. There are two different phases in the pathway. One is irreversible oxidative phase in which glucose-6P is converted to ribulose-5P by oxidative decarboxylation, and NADPH is generated. The other is reversible non-oxidative phase in which phosphorylated sugars are interconverted to generate xylulose-5P, ribulose-5P, and ribose-5P. Phosphoribosyl pyrophosphate (PRPP) formed from ribose-5P is an activated compound used in the biosynthesis of histidine and purine/pyrimidine nucleotides. This pathway map also shows the Entner-Doudoroff pathway where 6-P-gluconate is dehydrated and then cleaved into pyruvate and glyceraldehyde-3P.

Pentose phosphate pathway (Pentose phosphate cycle) (module M00004, complete in this genome):
1) beta-D-Glucose 6-phosphate => D-Glucono-1,5-lactone 6-phosphate. beta-D-Glucose 6-phosphate + NADP+ <=> D-Glucono-1,5-lactone 6-phosphate + NADPH + H+ (R02736, EC 1.1.1.363, 1.1.1.49). Catalysed by glucose-6-phosphate 1-dehydrogenase: zwf (CPPEL_05485). Alternatively: beta-D-Glucose 6-phosphate + NAD+ <=> D-Glucono-1,5-lactone 6-phosphate + NADH + H+ (R10907, EC 1.1.1.363). Catalysed by glucose-6-phosphate 1-dehydrogenase: zwf.
2) D-Glucono-1,5-lactone 6-phosphate => 6-Phospho-D-gluconate. D-Glucono-1,5-lactone 6-phosphate + H2O <=> 6-Phospho-D-gluconate (R02035, EC 3.1.1.31). Catalysed by 6-phosphogluconolactonase: pgl (CPPEL_05475).
3) 6-Phospho-D-gluconate => D-Ribulose 5-phosphate. 6-Phospho-D-gluconate + NADP+ <=> D-Ribulose 5-phosphate + CO2 + NADPH + H+ (R01528, EC 1.1.1.44). Catalysed by 6-phosphogluconate dehydrogenase: gndA (CPPEL_05935). Alternatively: 6-Phospho-D-gluconate + NAD+ <=> D-Ribulose 5-phosphate + CO2 + NADH + H+ (R10221, EC 1.1.1.343). Catalysed by 6-phosphogluconate dehydrogenase: gndA.
4) D-Ribulose 5-phosphate <=> D-Xylulose 5-phosphate (R01529, EC 5.1.3.1). Catalysed by ribulose-phosphate 3-epimerase: rpe (CPPEL_05405).
5) From the product of step 3: D-Ribulose 5-phosphate <=> D-Ribose 5-phosphate. D-Ribose 5-phosphate <=> D-Ribulose 5-phosphate (R01056, EC 5.3.1.6). Catalysed by ribose 5-phosphate isomerase B: rpiB (CPPEL_02625).
6) D-Ribose 5-phosphate + D-Xylulose 5-phosphate <=> Sedoheptulose 7-phosphate + D-Glyceraldehyde 3-phosphate. Sedoheptulose 7-phosphate + D-Glyceraldehyde 3-phosphate <=> D-Ribose 5-phosphate + D-Xylulose 5-phosphate (R01641, EC 2.2.1.1). Catalysed by transketolase: tkt (CPPEL_05495).
7) Sedoheptulose 7-phosphate + D-Glyceraldehyde 3-phosphate <=> D-Erythrose 4-phosphate + D-Fructose 6-phosphate (R08575, EC 2.2.1.2). Catalysed by transaldolase: tal (CPPEL_05490).
8) D-Erythrose 4-phosphate + D-Xylulose 5-phosphate <=> D-Fructose 6-phosphate + D-Glyceraldehyde 3-phosphate. D-Fructose 6-phosphate + D-Glyceraldehyde 3-phosphate <=> D-Erythrose 4-phosphate + D-Xylulose 5-phosphate (R01067, EC 2.2.1.1). Catalysed by transketolase: tkt.
9) D-Fructose 6-phosphate <=> alpha-D-Glucose 6-phosphate. alpha-D-Glucose 6-phosphate <=> D-Fructose 6-phosphate (R13199, EC 5.3.1.9). Catalysed by glucose-6-phosphate isomerase: pgi (CPPEL_07930).
10) alpha-D-Glucose 6-phosphate <=> beta-D-Glucose 6-phosphate (R02739, EC 5.3.1.9). Catalysed by glucose-6-phosphate isomerase: pgi.

Formaldehyde assimilation, ribulose monophosphate pathway (module M00345, partly present):
1) D-Ribulose 5-phosphate + Formaldehyde <=> D-arabino-Hex-3-ulose 6-phosphate. Reaction R05338. No gene is listed for this step.
2) D-arabino-Hex-3-ulose 6-phosphate <=> D-Fructose 6-phosphate. Reaction R05339. No gene is listed for this step.
3) D-Fructose 6-phosphate => D-Fructose 1,6-bisphosphate. ATP + D-Fructose 6-phosphate <=> ADP + D-Fructose 1,6-bisphosphate (R00756, EC 2.7.1.11). Catalysed by ATP-dependent phosphofructokinase / diphosphate-dependent phosphofructokinase: pfkA (CPPEL_06630).
4) D-Fructose 1,6-bisphosphate <=> D-Glyceraldehyde 3-phosphate. D-Fructose 1,6-bisphosphate <=> Glycerone phosphate + D-Glyceraldehyde 3-phosphate (R01068, EC 4.1.2.13). Catalysed by fructose-bisphosphate aldolase, class II: fba1 (CPPEL_01260), fba2 (CPPEL_03445).

Further reactions:
  D-Ribose 5-phosphate <=> 5-Phospho-alpha-D-ribose 1-diphosphate. ATP + D-Ribose 5-phosphate <=> AMP + 5-Phospho-alpha-D-ribose 1-diphosphate (R01049, EC 2.7.6.1). Catalysed by ribose-phosphate pyrophosphokinase: prs (CPPEL_07595).
  D-Fructose 6-phosphate <=> D-Fructose 1,6-bisphosphate. Diphosphate + D-Fructose 6-phosphate <=> Orthophosphate + D-Fructose 1,6-bisphosphate (R00764, EC 2.7.1.90). Catalysed by ATP-dependent phosphofructokinase / diphosphate-dependent phosphofructokinase: pfkA.
  D-Fructose 1,6-bisphosphate => D-Fructose 6-phosphate. D-Fructose 1,6-bisphosphate + H2O <=> D-Fructose 6-phosphate + Orthophosphate (R00762, EC 3.1.3.11). Catalysed by fructose-1,6-bisphosphatase II: glpX (CPPEL_07405).
  alpha-D-Glucose 6-phosphate <=> beta-D-Fructose 6-phosphate (R02740, EC 5.3.1.9). Catalysed by glucose-6-phosphate isomerase: pgi.
  D-Gluconic acid => 6-Phospho-D-gluconate. ATP + D-Gluconic acid <=> ADP + 6-Phospho-D-gluconate (R01737, EC 2.7.1.12). Catalysed by gluconokinase: gntK (CPPEL_10900).
  D-Ribose <=> D-Ribose 5-phosphate. ATP + D-Ribose <=> ADP + D-Ribose 5-phosphate (R01051, EC 2.7.1.15). Catalysed by ribokinase: rbsK (CPPEL_08745).
  alpha-D-Ribose 1-phosphate <=> D-Ribose 5-phosphate (R01057, EC 5.4.2.2). Catalysed by phosphoglucomutase: pgm (CPPEL_02215).
  Deoxyribose <=> 2-Deoxy-D-ribose 5-phosphate. 2-Deoxy-D-ribose 5-phosphate + ADP <=> Deoxyribose + ATP (R02750, EC 2.7.1.15). Catalysed by ribokinase: rbsK.

Compounds on the reference map, across all species:
Pyruvate; D-Glucose; D-Fructose 6-phosphate; D-Ribose 5-phosphate; D-Glyceraldehyde 3-phosphate; 5-Phospho-alpha-D-ribose 1-diphosphate; D-Ribose; 3-Phospho-D-glycerate; D-Glucono-1,5-lactone; D-Ribulose 5-phosphate; 2-Dehydro-3-deoxy-D-gluconate; beta-D-Glucose; D-Xylulose 5-phosphate; D-Gluconic acid; D-Glycerate; D-Erythrose 4-phosphate; 6-Phospho-D-gluconate; D-Fructose 1,6-bisphosphate; D-Glyceraldehyde; alpha-D-Ribose 1-phosphate; 2-Phospho-D-glycerate; alpha-D-Glucose 6-phosphate; 2-Deoxy-D-ribose 1-phosphate; 2-Deoxy-D-ribose 5-phosphate; D-Ribose 1,5-bisphosphate; beta-D-Glucose 6-phosphate; D-Ribulose 1,5-bisphosphate; 6-Phospho-2-dehydro-D-gluconate; D-Glucono-1,5-lactone 6-phosphate; Deoxyribose; Sedoheptulose; 2-Amino-2-deoxy-D-gluconate; 2-Dehydro-3-deoxy-6-phospho-D-gluconate; Sedoheptulose 7-phosphate; D-arabino-Hex-3-ulose 6-phosphate; 2-Keto-D-gluconic acid; D-Glucosaminate-6-phosphate

Modules complete in this genome:
  Pentose phosphate pathway (Pentose phosphate cycle) (M00004)
  PRPP biosynthesis, ribose-5P => PRPP (M00005)
  Pentose phosphate pathway, oxidative phase, glucose-6P => ribulose-5P (M00006)
  Pentose phosphate pathway, non-oxidative phase, fructose-6P => ribose-5P (M00007)

Related pathways:
  Glycolysis / Gluconeogenesis; Pentose and glucuronate interconversions; Galactose metabolism; Purine metabolism; Pyrimidine metabolism; Histidine metabolism; Glyoxylate and dicarboxylate metabolism; Vitamin B6 metabolism
